Clusters of the STRING functional association network
Organism: Rossellomorea marisflavi

Inositol metabolic process: AF331_09525, iolC, iolD, iolE, AF331_09550
Xylose isomerase-like TIM barrel, and Gfo/Idh/MocA-like oxidoreductase, C-terminal: AF331_17035, AF331_08975, AF331_08970, AF331_08965, AF331_08960
Mixed, incl. CYTH-like domain superfamily, and Sodium ion transmembrane transporter activity: GCA_900166615_00635, GCA_900166615_00636, AF331_09555, AF331_09565, AF331_09570, GCA_900166615_00641
Mixed, incl. Histidine kinase, and Periplasmic binding protein: AF331_20310, AF331_20305, AF331_19460, AF331_19455, AF331_14935, rbsK, rbsD, rbsA, rbsC, AF331_14910, GCA_900166615_01365, GCA_900166615_01366, AF331_12025, AF331_12020, AF331_12015, AF331_12010, AF331_12005, AF331_12000, AF331_11995, GCA_900166615_01496, GCA_900166615_01767, AF331_10610, AF331_10605, AF331_10600, AF331_17705, AF331_17710, AF331_17715, GCA_900166615_02413, GCA_900166615_02414
Mixed, incl. Histidine kinase, and LytTr DNA-binding domain: AF331_20310, AF331_20305, AF331_19460, AF331_19455, GCA_900166615_01365, GCA_900166615_01366, AF331_10610, AF331_17705, AF331_17710, AF331_17715, GCA_900166615_02413, GCA_900166615_02414
Histidine kinase, and LytTr DNA-binding domain: AF331_19460, AF331_19455, GCA_900166615_01365, GCA_900166615_01366, AF331_10610
Mixed, incl. LytTr DNA-binding domain, and Carbon starvation protein CstA: AF331_17705, AF331_17710, AF331_17715, GCA_900166615_02413, GCA_900166615_02414
Mixed, incl. Periplasmic binding protein, and Pentose transmembrane transport: AF331_14935, rbsK, rbsD, rbsA, rbsC, AF331_14910, AF331_12025, AF331_12020, AF331_12015, AF331_12010, AF331_12005, AF331_12000, AF331_11995
Mixed, incl. Periplasmic binding protein, and Pentose transmembrane transport: AF331_12025, AF331_12020, AF331_12015, AF331_12010, AF331_12005, AF331_12000, AF331_11995
D-ribose catabolic process, and Pentose transmembrane transport: rbsK, rbsD, rbsA, rbsC, AF331_14910
Mixed, incl. O-Antigen nucleotide sugar biosynthesis, and Polysaccharide biosynthetic process: AF331_19325, GCA_900166615_00407, GCA_900166615_00414, tagH, AF331_19035, AF331_19030, GCA_900166615_00418, GCA_900166615_00420, GCA_900166615_00421, GCA_900166615_00422, GCA_900166615_00423, GCA_900166615_00424, GCA_900166615_00425, AF331_19005, murJ, AF331_18995, AF331_18990, AF331_18985, AF331_18980, GCA_900166615_00452, AF331_18835, AF331_18830, AF331_18825, AF331_18820, GCA_900166615_00465, GCA_900166615_00466, GCA_900166615_00467, GCA_900166615_00468, GCA_900166615_00469, GCA_900166615_00470, GCA_900166615_00471, GCA_900166615_00472, GCA_900166615_00900, AF331_14965, AF331_11910, AF331_11220, AF331_15460, AF331_15465, AF331_15470, AF331_15475, AF331_16665, AF331_16670, AF331_16675, AF331_16680, AF331_16690, AF331_06095, AF331_06090, AF331_06085, AF331_06080, AF331_06075, AF331_06070, AF331_06065, AF331_06060, AF331_06055, AF331_06050, AF331_06045, AF331_04425, AF331_02225, GCA_900166615_03916
Mixed, incl. O-Antigen nucleotide sugar biosynthesis, and Teichoic acid metabolic process: AF331_19325, GCA_900166615_00407, GCA_900166615_00414, tagH, AF331_19035, AF331_19030, GCA_900166615_00418, GCA_900166615_00420, GCA_900166615_00421, GCA_900166615_00422, GCA_900166615_00423, GCA_900166615_00424, GCA_900166615_00425, AF331_19005, murJ, AF331_18995, AF331_18990, AF331_18985, AF331_18980, GCA_900166615_00452, AF331_18835, AF331_18830, AF331_18825, AF331_18820, GCA_900166615_00465, GCA_900166615_00466, GCA_900166615_00467, GCA_900166615_00468, GCA_900166615_00469, GCA_900166615_00470, GCA_900166615_00471, GCA_900166615_00472, GCA_900166615_00900, AF331_14965, AF331_11910, AF331_11220, AF331_16665, AF331_16670, AF331_16675, AF331_16680, AF331_16690, AF331_06095, AF331_06090, AF331_06085, AF331_06070, AF331_06065, AF331_06060, AF331_06055, AF331_06050, AF331_06045, AF331_04425, AF331_02225, GCA_900166615_03916
Mixed, incl. O-Antigen nucleotide sugar biosynthesis, and Glycosyl transferases group 1: AF331_19325, GCA_900166615_00420, GCA_900166615_00421, GCA_900166615_00424, AF331_19005, murJ, AF331_18995, AF331_18990, AF331_18985, AF331_18980, AF331_18835, AF331_18830, AF331_18825, AF331_18820, GCA_900166615_00465, GCA_900166615_00466, GCA_900166615_00467, GCA_900166615_00469, GCA_900166615_00470, GCA_900166615_00471, GCA_900166615_00472, GCA_900166615_00900, AF331_14965, AF331_11910, AF331_11220, AF331_16665, AF331_16670, AF331_16675, AF331_16680, AF331_06090, AF331_06085, AF331_06070, AF331_06065, AF331_06060, AF331_06055, AF331_06050, AF331_04425, AF331_02225, GCA_900166615_03916
O-Antigen nucleotide sugar biosynthesis, and Polysaccharide biosynthetic process: GCA_900166615_00420, GCA_900166615_00421, GCA_900166615_00424, AF331_18835, AF331_18830, AF331_18825, AF331_18820, GCA_900166615_00465, GCA_900166615_00466, GCA_900166615_00467, GCA_900166615_00469, GCA_900166615_00470, GCA_900166615_00471, GCA_900166615_00472, GCA_900166615_00900, AF331_14965, AF331_11910, AF331_11220, AF331_16665, AF331_16670, AF331_16675, AF331_16680, AF331_06090, AF331_06085, AF331_06070, AF331_06065, AF331_06060, AF331_06055, AF331_06050, AF331_04425, AF331_02225, GCA_900166615_03916
O-Antigen nucleotide sugar biosynthesis, and HAD-hyrolase-like: GCA_900166615_00420, GCA_900166615_00421, GCA_900166615_00424, GCA_900166615_00471, GCA_900166615_00472, GCA_900166615_00900, AF331_14965, AF331_11910, AF331_11220, AF331_16665, AF331_16670, AF331_16675, AF331_16680, AF331_06090, AF331_06085, AF331_06070, AF331_06065, AF331_06060, AF331_06055, AF331_06050, AF331_04425, AF331_02225, GCA_900166615_03916
Polyketide sugar unit biosynthesis, and O-Antigen nucleotide sugar biosynthesis: GCA_900166615_00420, GCA_900166615_00421, GCA_900166615_00424, GCA_900166615_00471, GCA_900166615_00472, AF331_16665, AF331_16670, AF331_16675, AF331_16680, AF331_06065, AF331_06060, AF331_06055, AF331_06050
dTDP-rhamnose metabolic process, and Acarbose and validamycin biosynthesis: AF331_16665, AF331_16670, AF331_16675, AF331_16680, AF331_06055, AF331_06050
Protein targeting, and 60Kd inner membrane protein: yidC, secY, secE, secA, secG, ftsY, ffh, yidC-2, secD, yajC
HAD-hyrolase-like, and NAD-dependent epimerase/dehydratase: GCA_900166615_00900, AF331_14965, AF331_11910, AF331_04425, AF331_02225
Mixed, incl. Peptidyl-tyrosine modification, and UDP-glucose 4-epimerase activity: AF331_18835, AF331_18830, AF331_18825, AF331_18820, GCA_900166615_00465, GCA_900166615_00466, GCA_900166615_00467
Intracellular protein transmembrane transport: secY, secE, secA, secG, secD
Mixed, incl. Glycosyltransferase Family 4, and O-Antigen ligase: AF331_19325, AF331_19005, murJ, AF331_18995, AF331_18990, AF331_18985, AF331_18980
CDP-glycerol glycerophosphotransferase activity, and ABC-2 type transporter: GCA_900166615_00414, tagH, AF331_19035, AF331_19030, GCA_900166615_00418, GCA_900166615_00422
Mixed, incl. Alanine catabolic process, and Sulfite exporter TauE/SafE: AF331_05595, AF331_05590, AF331_05585, AF331_05580, AF331_05575
Mixed, incl. Carotenoid biosynthesis, and Polysaccharide deacetylase: AF331_20165, AF331_20160, AF331_19850, AF331_19845, AF331_18715, GCA_900166615_00580, pdaB, AF331_14350, AF331_14345, AF331_13895, AF331_12195, AF331_12190, AF331_10255, AF331_10250, AF331_15515, AF331_15520, GCA_900166615_01961, AF331_16290, AF331_16295, AF331_16300, AF331_16410, AF331_08200, AF331_08195, AF331_08190, AF331_07990, AF331_07300, AF331_07295, AF331_04790, AF331_04355, AF331_04350, GCA_900166615_03423, AF331_04090, AF331_04000, GCA_900166615_03520, AF331_03875, AF331_03870, AF331_03865, AF331_03860, AF331_03855, AF331_03700, AF331_02115, AF331_00750
Mixed, incl. Carotenoid biosynthesis, and Sortase F: AF331_20165, AF331_20160, AF331_19850, AF331_19845, AF331_14350, AF331_14345, AF331_13895, AF331_12195, AF331_12190, AF331_10255, AF331_10250, AF331_08200, AF331_08195, AF331_08190, AF331_04355, AF331_04350, GCA_900166615_03423, AF331_04090, AF331_04000, GCA_900166615_03520, AF331_03875, AF331_03870, AF331_03865, AF331_03860, AF331_03855, AF331_03700, AF331_02115, AF331_00750
Mixed, incl. Carotenoid biosynthesis, and Sortase F: AF331_20165, AF331_20160, AF331_14350, AF331_14345, AF331_13895, AF331_12195, AF331_10255, AF331_10250, AF331_08200, AF331_08195, AF331_08190, AF331_04355, AF331_04350, GCA_900166615_03423, AF331_04090, AF331_04000, AF331_03875, AF331_03870, AF331_03865, AF331_03860, AF331_03700, AF331_02115
Mixed, incl. Sortase F, and Domain of unknown function DUF4397: AF331_20165, AF331_20160, AF331_14350, AF331_14345, AF331_13895, AF331_12195, AF331_10255, AF331_10250, AF331_04090, AF331_04000, AF331_03700, AF331_02115
Mixed, incl. Sortase F, and Pentapeptide repeat: AF331_20165, AF331_20160, AF331_14350, AF331_14345, AF331_13895, AF331_12195
Carotenoid biosynthesis, and Phosphate acyltransferases: AF331_08200, AF331_08195, AF331_08190, AF331_03875, AF331_03870, AF331_03865, AF331_03860
Polysaccharide deacetylase, and Cell-substrate adhesion: AF331_18715, GCA_900166615_00580, pdaB, AF331_15515, AF331_15520, GCA_900166615_01961, AF331_16290, AF331_16295, AF331_16300, AF331_16410, AF331_04790
NodB homology domain, and Cell-substrate adhesion: AF331_15515, AF331_15520, GCA_900166615_01961, AF331_16410, AF331_04790
Mixed, incl. Citrate transport, and Hydrocarbon metabolic process: AF331_18655, AF331_18650, AF331_18645, AF331_18640, GCA_900166615_00498, AF331_18635
Mixed, incl. Glycerophospholipid metabolism, and Peptidoglycan biosynthesis: GCA_900166615_00051, AF331_09675, AF331_09680, AF331_15140, GCA_900166615_01447, AF331_12235, AF331_12230, AF331_10175, AF331_10170, AF331_16420, AF331_17075, AF331_17375, AF331_17380, GCA_900166615_02350, uppP, AF331_07080, AF331_07075, AF331_05830, GCA_900166615_03120, AF331_05800, AF331_05795, AF331_05790, AF331_05720, AF331_05710, AF331_05705, AF331_05695, uppP-2, AF331_05665, AF331_05525, AF331_05520, AF331_05465, AF331_05460, AF331_05035, AF331_04990, plsY, AF331_03985, gpsA, engA, AF331_03195, AF331_03190, AF331_03185, GCA_900166615_03668, AF331_02475, AF331_02470, AF331_02465, AF331_01785, AF331_01780, AF331_00430, AF331_00420, AF331_00415, AF331_00410
Mixed, incl. Glycerophospholipid metabolism, and Peptidoglycan biosynthesis: GCA_900166615_00051, AF331_09675, AF331_09680, AF331_15140, GCA_900166615_01447, AF331_12235, AF331_12230, AF331_10175, AF331_10170, AF331_16420, AF331_17075, AF331_17375, AF331_17380, uppP, AF331_07080, AF331_07075, AF331_05720, AF331_05710, AF331_05705, AF331_05695, uppP-2, AF331_05665, AF331_05525, AF331_05520, AF331_05465, AF331_05460, AF331_05035, AF331_04990, plsY, AF331_03985, gpsA, engA, AF331_03195, AF331_03190, AF331_03185, GCA_900166615_03668, AF331_02475, AF331_02470, AF331_02465, AF331_01785, AF331_01780, AF331_00430, AF331_00420, AF331_00415, AF331_00410
Mixed, incl. Glycerophospholipid metabolism, and Lipid phosphatase activity: GCA_900166615_00051, AF331_09675, AF331_09680, AF331_15140, GCA_900166615_01447, AF331_12235, AF331_12230, AF331_10175, AF331_10170, AF331_16420, AF331_17075, AF331_17375, AF331_17380, uppP, AF331_07080, AF331_07075, uppP-2, AF331_05665, AF331_05465, AF331_05460, AF331_05035, AF331_03985, AF331_02475, AF331_02470, AF331_02465, AF331_01785, AF331_01780, AF331_00430, AF331_00420, AF331_00415, AF331_00410
Mixed, incl. Diacylglycerol kinase catalytic domain (presumed), and Lipid phosphatase activity: GCA_900166615_00051, AF331_09675, AF331_09680, AF331_15140, AF331_10175, AF331_10170, AF331_16420, uppP, uppP-2, AF331_05465, AF331_05460, AF331_03985
Diacylglycerol kinase catalytic domain (presumed), and PLD-like domain: GCA_900166615_00051, AF331_09675, AF331_15140, AF331_05465, AF331_05460
ATP biosynthetic process: atpB, atpE, atpF, atpH, atpA, atpG, atpD, atpC, GCA_900166615_01735, AF331_06810
Lipid phosphatase activity, and Undecaprenyl-diphosphatase UppP: AF331_09680, AF331_16420, uppP, uppP-2, AF331_03985
